Pyridoxal 5'-phosphate salvage in Saccharothrix tamanrassetensis

Class: Cofactor metabolism. Proteins placed by automatic annotation (unreviewed entries).

Sub-pathway: pyridoxal 5'-phosphate from pyridoxine 5'-phosphate
Step 1 of 1: pyridoxal 5'-phosphate synthase (EC 1.4.3.5). Genes: pdxH (FHS29_003082, A0A841CLQ2)
  pyridoxine 5'-phosphate + O2 = pyridoxal 5'-phosphate + H2O2 [RHEA:15149]
  pyridoxamine 5'-phosphate + O2 + H2O = pyridoxal 5'-phosphate + H2O2 + NH4(+) [RHEA:15817]
